Protein translocation > chloroplast > inner envelope TIC translocation system > AAA-ATPase motor complex > regulatory component YCF2
Amborella trichopoda, MapMan bin assignment (PLAZA 5.0)

Identifier: 23.1.3.4.2
Parent bin: Protein translocation > chloroplast > inner envelope TIC translocation system > AAA-ATPase motor complex

Genes assigned to this bin (2):
- ATR0258G003
- ATR0721G003
